IMP biosynthesis via de novo pathway in Rhizobium favelukesii

Class: Purine metabolism. Proteins placed by automatic annotation (unreviewed entries).

Sub-pathway: IMP from 5-formamido-1-(5-phospho-D-ribosyl)imidazole-4-carboxamide
Step 1 of 1: IMP cyclohydrolase (EC 3.5.4.10); phosphoribosylaminoimidazolecarboxamide formyltransferase (EC 2.1.2.3). Genes: purH (LPU83_4187, W6RZY1)
  IMP + H2O = 5-formamido-1-(5-phospho-D-ribosyl)imidazole-4-carboxamide [RHEA:18445]
  (6R)-10-formyltetrahydrofolate + 5-amino-1-(5-phospho-beta-D-ribosyl)imidazole-4-carboxamide = 5-formamido-1-(5-phospho-D-ribosyl)imidazole-4-carboxamide + (6S)-5,6,7,8-tetrahydrofolate [RHEA:22192]

Sub-pathway: N(1)-(5-phospho-D-ribosyl)glycinamide from 5-phospho-alpha-D-ribose 1-diphosphate
Step 1 of 2: amidophosphoribosyltransferase (EC 2.4.2.14). Genes: purF (LPU83_1380, W6REG2)
  5-phospho-beta-D-ribosylamine + L-glutamate + diphosphate = 5-phospho-alpha-D-ribose 1-diphosphate + L-glutamine + H2O [RHEA:14905]
Step 2 of 2: phosphoribosylamine--glycine ligase (EC 6.3.4.13). Genes: purD (LPU83_0996, W6R5W3)
  5-phospho-beta-D-ribosylamine + glycine + ATP = N(1)-(5-phospho-beta-D-ribosyl)glycinamide + ADP + phosphate + H(+) [RHEA:17453]

Sub-pathway: N(2)-formyl-N(1)-(5-phospho-D-ribosyl)glycinamide from N(1)-(5-phospho-D-ribosyl)glycinamide (10-formyl THF route)
Step 1 of 1: phosphoribosylglycinamide formyltransferase 1 (EC 2.1.2.2). Genes: purN (LPU83_1439, W6R764)
  N(1)-(5-phospho-beta-D-ribosyl)glycinamide + (6R)-10-formyltetrahydrofolate = N(2)-formyl-N(1)-(5-phospho-beta-D-ribosyl)glycinamide + (6S)-5,6,7,8-tetrahydrofolate + H(+) [RHEA:15053]

Sub-pathway: 5-amino-1-(5-phospho-D-ribosyl)imidazole from N(2)-formyl-N(1)-(5-phospho-D-ribosyl)glycinamide
Step 1 of 2: phosphoribosylformylglycinamidine synthase (EC 6.3.5.3). Genes: purS (LPU83_2308, W6RCE8), purL (LPU83_2301, W6RGW4)
  N(2)-formyl-N(1)-(5-phospho-beta-D-ribosyl)glycinamide + L-glutamine + ATP + H2O = 2-formamido-N(1)-(5-O-phospho-beta-D-ribosyl)acetamidine + L-glutamate + ADP + phosphate + H(+) [RHEA:17129]
Step 1 of 2: phosphoribosylformylglycinamidine synthase (EC 6.3.5.3); glutaminase (EC 3.5.1.2). Genes: purQ (LPU83_2306, W6RGW7)
  N(2)-formyl-N(1)-(5-phospho-beta-D-ribosyl)glycinamide + L-glutamine + ATP + H2O = 2-formamido-N(1)-(5-O-phospho-beta-D-ribosyl)acetamidine + L-glutamate + ADP + phosphate + H(+) [RHEA:17129]
  L-glutamine + H2O = L-glutamate + NH4(+) [RHEA:15889]
Step 2 of 2: phosphoribosylformylglycinamidine cyclo-ligase (EC 6.3.3.1). Genes: purM (LPU83_1440, W6REL5)
  2-formamido-N(1)-(5-O-phospho-beta-D-ribosyl)acetamidine + ATP = 5-amino-1-(5-phospho-beta-D-ribosyl)imidazole + ADP + phosphate + H(+) [RHEA:23032]

Sub-pathway: 5-amino-1-(5-phospho-D-ribosyl)imidazole-4-carboxylate from 5-amino-1-(5-phospho-D-ribosyl)imidazole (N5-CAIR route)
Step 1 of 2: 5-(carboxyamino)imidazole ribonucleotide synthase (EC 6.3.4.18). Genes: purK (LPU83_3501, W6RFN7)
  5-amino-1-(5-phospho-beta-D-ribosyl)imidazole + hydrogencarbonate + ATP = 5-carboxyamino-1-(5-phospho-D-ribosyl)imidazole + ADP + phosphate + 2 H(+) [RHEA:19317]
Step 2 of 2: 5-(carboxyamino)imidazole ribonucleotide mutase (EC 5.4.99.18). Genes: purE (LPU83_3500, W6RE53)
  5-carboxyamino-1-(5-phospho-D-ribosyl)imidazole + H(+) = 5-amino-1-(5-phospho-D-ribosyl)imidazole-4-carboxylate [RHEA:13193]

Sub-pathway: 5-amino-1-(5-phospho-D-ribosyl)imidazole-4-carboxamide from 5-amino-1-(5-phospho-D-ribosyl)imidazole-4-carboxylate
Step 1 of 2: phosphoribosylaminoimidazolesuccinocarboxamide synthase (EC 6.3.2.6). Genes: purC1 (LPU83_2309, W6RUK3), purC3 (LPU83_3366, W6RXN7)
  5-amino-1-(5-phospho-D-ribosyl)imidazole-4-carboxylate + L-aspartate + ATP = (2S)-2-[5-amino-1-(5-phospho-beta-D-ribosyl)imidazole-4-carboxamido]succinate + ADP + phosphate + 2 H(+) [RHEA:22628]
Step 2 of 2: adenylosuccinate lyase (EC 4.3.2.2). Genes: purB (LPU83_2314, W6RUK6)
  N(6)-(1,2-dicarboxyethyl)-AMP = fumarate + AMP [RHEA:16853]
  (2S)-2-[5-amino-1-(5-phospho-beta-D-ribosyl)imidazole-4-carboxamido]succinate = 5-amino-1-(5-phospho-beta-D-ribosyl)imidazole-4-carboxamide + fumarate [RHEA:23920]

Sub-pathway: formate from 10-formyl-5,6,7,8-tetrahydrofolate
Step 1 of 1: formyltetrahydrofolate deformylase (EC 3.5.1.10). Genes: purU (LPU83_0198, W6R3F7), purU (LPU83_pLPU83c_0695, W6RJB7)
  (6R)-10-formyltetrahydrofolate + H2O = (6S)-5,6,7,8-tetrahydrofolate + formate + H(+) [RHEA:19833]
